Type IV secretion system in Caldalkalibacillus thermarum TA2.A1

Genome GCF_019856495.1 (Bacilli); 2 of 18 orthologous groups present.

- VirB4, Type IV secretion system ATPase VirB4 (COG3451): HUR95_RS16060 (WP_007503107.1, 617 aa)
- VirD4, Type IV secretion/DNA transfer system ATPase VirD4/TraG/TraD (COG3505): HUR95_RS16000 (WP_007503374.1, 650 aa)
Not found in this genome: VirB1 (COG6031), VirB2 (COG3838), VirB3 (COG3702), VirB5 (COG6032), VirB6 (COG3704), VirB7 (COG6033), VirB8 (COG3736), VirB9 (COG3504), VirB10 (COG2948), VirB11 (COG0630), VirD2 (COG3843), VirJ (COG3946), TraF (COG4959), TrbD (COG5268), TrbF (COG3701), TrbL (COG3846)
